A KEGG organism pathway
Organism: Bacteroides cellulosilyticus (Prokaryotes > Bacteria > Bacteroidota > Bacteroides)
Derived from the reference map by orthology, which does not show that the pathway is active here.

## Reaction sequence 1
Step 1: L-Serine => O-Acetyl-L-serine. L-Serine + Acetyl-CoA <=> O-Acetyl-L-serine + CoA (R00586, EC 2.3.1.30). Catalysed by serine O-acetyltransferase: cysE (BcellWH2_02948).
Step 2: O-Acetyl-L-serine + Hydrogen sulfide => L-Cysteine. O-Acetyl-L-serine + Hydrogen sulfide <=> L-Cysteine + Acetate (R00897, EC 2.5.1.47). Catalysed by cysteine synthase: cysK1 (BcellWH2_01464), cysK (BcellWH2_02949).

## Further reactions
- Sulfate <=> Adenylyl sulfate. ATP + Sulfate <=> Diphosphate + Adenylyl sulfate (R00529, EC 2.7.7.4). Catalysed by sulfate adenylyltransferase subunit 1: cysN (BcellWH2_00895); sulfate adenylyltransferase subunit 2: cysD (BcellWH2_00896).
- Adenylyl sulfate => 3'-Phosphoadenylyl sulfate. ATP + Adenylyl sulfate <=> ADP + 3'-Phosphoadenylyl sulfate (R00509, EC 2.7.1.25). Catalysed by adenylylsulfate kinase: cysC (BcellWH2_00897).
- 3'-Phosphoadenylyl sulfate => Adenylyl sulfate. 3'-Phosphoadenylyl sulfate + H2O <=> Adenylyl sulfate + Orthophosphate (R00508, EC 3.1.3.7). Catalysed by 3'(2'), 5'-bisphosphate nucleotidase: cysQ (BcellWH2_00899); bifunctional oligoribonuclease and PAP phosphatase NrnA: nrnA (BcellWH2_01695).
- L-Homoserine => O-Succinyl-L-homoserine. Succinyl-CoA + L-Homoserine <=> CoA + O-Succinyl-L-homoserine (R01777, EC 2.3.1.46). Catalysed by homoserine O-succinyltransferase/O-acetyltransferase: metA (BcellWH2_03579).

This pathway is Sulfur metabolism - Bacteroides cellulosilyticus.
KEGG pathway bcel00920
Class: Metabolism > Energy metabolism

## Modules complete in this genome
- Cysteine biosynthesis, serine => cysteine (M00021)
